Pathway: Homologous recombination - Spirosoma aureum
KEGG pathway spib03440
Organism: Spirosoma aureum (Prokaryotes > Bacteria > Bacteroidota > Spirosoma)
The steps and any description are KEGG's general ones. This genome's genes are matched to them by orthology.
Class: Genetic Information Processing > Replication and repair

Genes:
- recJ (G8759_30425): single-stranded-DNA-specific exonuclease RecJ [K07462; EC 3.1.-.-]
- ssb (G8759_05980): single-stranded DNA-binding protein [K03111]
- recF (G8759_01760): DNA replication and repair protein RecF [K03629]
- recO (G8759_29125): DNA repair protein RecO [K03584]
- recR (G8759_18340): recombination protein RecR [K06187]
- recA (G8759_06040): recombinase RecA [K03553]
- ruvA (G8759_33150): Holliday junction branch migration protein RuvA [K03550]
- ruvB (G8759_03280): Holliday junction branch migration DNA helicase RuvB [K03551; EC 5.6.2.4]
- ruvC (G8759_20225): crossover junction endodeoxyribonuclease RuvC [K01159; EC 3.1.21.10]
- recG (G8759_16180): ATP-dependent DNA helicase RecG [K03655; EC 5.6.2.4]
- dnaE (G8759_27345): DNA polymerase III subunit alpha [K02337; EC 2.7.7.7]
- dnaN (G8759_34570): DNA polymerase III subunit beta [K02338; EC 2.7.7.7]
- G8759_06545: DNA polymerase III subunit gamma/tau [K02343; EC 2.7.7.7]
- holA (G8759_18990): DNA polymerase III subunit delta [K02340; EC 2.7.7.7]
- G8759_33750: DNA polymerase III subunit delta [K02341; EC 2.7.7.7]
- G8759_01030: 3'-5' exonuclease [K02342; EC 2.7.7.7]
- G8759_02155: 3'-5' exonuclease [K02342; EC 2.7.7.7]
- G8759_13370: 3'-5' exonuclease [K02342; EC 2.7.7.7]
- priA (G8759_06285): primosomal protein N' [K04066; EC 5.6.2.4]
